phaeogem Pylaiella littoralis: mevalonate pathway IV (archaea)
Organism: Pylaiella littoralis
6 reactions and 15 genes.

1. (R)-Mevalonate:NADP+ oxidoreductase (CoA acylating) (1.1.1.34-RXN)
   2 NADP+ + CoA + (R)-mevalonate ⇌ 2 H+ + 2 NADPH + (S)-3-hydroxy-3-methylglutaryl-CoA  (cytosol)
   Genes: P_littoralis_Contig70_53_1

2. (S)-3-Hydroxy-3-methylglutaryl-CoA acetoacetyl-CoA-lyase (HYDROXYMETHYLGLUTARYL-COA-SYNTHASE-RXN)
   acetoacetyl-CoA + H2O + acetyl-CoA ⇌ H+ + CoA + (S)-3-hydroxy-3-methylglutaryl-CoA  (cytosol)
   Genes: (P_littoralis_Contig1091_10_3) or (P_littoralis_Contig121_49_13) or (P_littoralis_Contig686_23_1) or (P_littoralis_Contig1091_10_3 and P_littoralis_Contig121_49_13) or (P_littoralis_Contig1_391_49)

3. acetyl-CoA C-acetyltransferase (ACETYL-COA-ACETYLTRANSFER-RXN)
   2 acetyl-CoA ⇌ acetoacetyl-CoA + CoA  (cytosol)
   Genes: (P_littoralis_Contig308_5_4) or (P_littoralis_Contig168_84_2) or (P_littoralis_Contig209_10_1) or (P_littoralis_Contig71_67_1) or (P_littoralis_Contig153_4_4)

4. ATP:(R)-mevalonate 5-phosphotransferase (MEVALONATE-KINASE-RXN)
   (R)-mevalonate + ATP ⇌ H+ + (R)-5-phosphomevalonate + ADP  (cytosol)
   Genes: P_littoralis_Contig497_41_2

5. ATP:isopentenyl phosphate phosphotransferase (RXN-10068)
   3-methylbut-3-en-1-yl phosphate + ATP ⇌ 3-methylbut-3-en-1-yl diphosphate + ADP  (cytosol)
   Genes: P_littoralis_Contig8_100_1

6. Isopentenyl-diphosphate delta3-delta2-isomerase (IPPISOM-RXN)
   3-methylbut-3-en-1-yl diphosphate ⇌ prenyl diphosphate  (cytosol)
   Genes: (P_littoralis_Contig133_79_1) or (P_littoralis_Contig131_1_1) or (P_littoralis_Contig693_18_1)

Genes: P_littoralis_Contig70_53_1, P_littoralis_Contig308_5_4, P_littoralis_Contig168_84_2, P_littoralis_Contig209_10_1, P_littoralis_Contig71_67_1, P_littoralis_Contig153_4_4, P_littoralis_Contig1091_10_3, P_littoralis_Contig121_49_13, P_littoralis_Contig686_23_1, P_littoralis_Contig1_391_49, P_littoralis_Contig133_79_1, P_littoralis_Contig131_1_1, P_littoralis_Contig693_18_1, P_littoralis_Contig497_41_2, P_littoralis_Contig8_100_1